Organism: Mus spicilegus. Proteins placed by automatic annotation (unreviewed entries).

Member: 4-hydroxybenzoate polyprenyltransferase (EC 2.5.1.39). Genes: ENSMSIG00000011575.1 (A0A8C6MUL2)
  menadiol + (2E,6E,10E)-geranylgeranyl diphosphate = menaquinol-4 + diphosphate [RHEA:74083]
  all-trans-decaprenyl diphosphate + 4-hydroxybenzoate = 4-hydroxy-3-(all-trans-decaprenyl)benzoate + diphosphate [RHEA:44564]

Pathway: menaquinone biosynthesis (quinol/quinone metabolism) in Mus spicilegus.
